Cobalamine/B12 biosynthesis in Methylotenera versatilis 301

Genome GCF_000093025.1 (Betaproteobacteria); 9 of 24 orthologous groups present.

- CysG, Uroporphyrinogen-III C-methyltransferase (COG0007; EC 2.1.1.107): M301_RS10775 (WP_013148810.1, 463 aa)
- CobB, Cobyrinic acid a,c-diamide synthase (COG1797; EC 6.3.5.9;EC6.3.5.11): M301_RS00910 (WP_013146877.1, 431 aa)
- BtuR, ATP:corrinoid adenosyltransferase (COG2109; EC 2.5.1.17): M301_RS00915 (WP_013146878.1, 206 aa)
- PduO, Cob(II)alamin adenosyltransferase (COG2096; EC 2.5.1.17): M301_RS10875 (WP_013148830.1, 182 aa)
- CobQ, Cobyric acid synthase (COG1492; EC 6.3.5.10): M301_RS00885 (WP_013146872.1, 487 aa)
- CbiB, Cobalamin biosynthesis protein CobD/CbiB (COG1270; EC 6.3.1.10): M301_RS00880 (WP_041359321.1, 320 aa)
- CobU, Adenosyl cobinamide kinase/adenosyl cobinamide phosphate guanylyltransferase (COG2087; EC 2.7.7.62;EC 2.7.1.156): M301_RS00895 (WP_013146874.1, 175 aa)
- CobS, Cobalamin synthase CobS (adenosylcobinamide-GDP ribazoletransferase) (COG0368; EC 2.7.8.26): M301_RS00865 (WP_013146868.1, 256 aa)
- CobT, NaMN:DMB phosphoribosyltransferase (COG2038; EC 2.4.2.21): M301_RS00860 (WP_013146867.1, 345 aa)
Not found in this genome: CobF (COG2243), CobJ (COG1010), CobM (COG2875), CobK (COG2099), CobL (COG2241), CobL (COG2242), CobH (COG2082), CobN (COG1429), CobT2 (COG4547), CobY (COG2266), CbiK (COG4822), SirB (COG2138), CbiG (COG2073), CbiD (COG1903), CbiZ (COG1865)
